Organism: Yersinia frederiksenii ATCC 33641
Category: Metabolite Pathway / Metabolic
Propagated by homology from SMP0290490

Description:
The benzoate degradation pathway involves the conversion of benzoate into intermediates that can enter central metabolic pathways such as the TCA cycle. This process is mediated by the catBCIJFD operon, which encodes enzymes responsible for the ortho-cleavage pathway of catechol, a key intermediate in benzoate catabolism. The catBCIJFD operon is made up of 6 genes (catB, catC, catI, catJ, catF and catD). It is regulated by two genes outside of the operon - CatM and an adjacent gene, benM, which encode LysR-type transcriptional regulators that can act both as activators and repressors of the catBCIJFD operon. cis,cis-muconate (CCM), produced from catechol ring cleavage, interacts with the LysR-type transcriptional regulator, to activate expression catBCIJFD operon. catB encodes Muconate cycloisomerase 1, an enzyme that converts cis,cis-muconate (a product of catechol cleavage) into muconolactone, catC encodes Muconolactone Delta-isomerase, which converts muconolactone into beta-ketoadipate enol-lactone, catD encodes β-ketoadipate enol-lactone hydrolase II also referred to as 3-oxoadipate enol-lactonase 2, which catalyzes the formation of beta-ketoadipate from beta-ketoadipate enol-lactone, catI and catJ encode 3-oxoadipate CoA-transferase subunit A and 3-oxoadipate CoA-transferase subunit B, which catalyze conversion of beta-ketoadipate to beta-ketoadipyl-CoA and lastly, catF encodes Beta-ketoadipyl-CoA thiolase, which converts beta-ketoadipyl-CoA into Succinyl-CoA and Acetyl-CoA which can then enter the TCA cycle.

Compounds and other labels in the diagram:
3-Oxoadipyl-CoA; Acetyl-CoA; Catechol; cis,cis-Muconic acid; Coenzyme A; Hydrogen Ion; Oxygen; Promoter; Succinic acid; Succinyl-CoA; Water

Pathway: Benzoate degradation (catBCIJFD Operon activation) (SMP0536795)